Nitrotoluene degradation - Geobacter anodireducens
KEGG pathway gao00633
Organism: Geobacter anodireducens (Prokaryotes > Bacteria > Thermodesulfobacteriota > Geobacter)
Genes are placed on KEGG's reference pathway by orthology. The organism may not use every step.
Only part of this genome's gene assignments is listed here.
Class: Metabolism > Xenobiotics biodegradation and metabolism

## Reactions
  2,4-Diamino-6-nitrotoluene <=> 2,4-Diamino-6-hydroxylaminotoluene (R08034, EC 1.12.99.6). Catalysed by hydrogenase large subunit: A2G06_04725, A2G06_15825; hydrogenase small subunit: A2G06_12800, A2G06_15820.
